FMN biosynthesis in Mongoliitalea lutea

Class: Cofactor biosynthesis. Proteins placed by automatic annotation (unreviewed entries).

Sub-pathway: FMN from riboflavin (ATP route)
Step 1 of 1: riboflavin kinase (EC 2.7.1.26); FAD synthase (EC 2.7.7.2). Genes: ribF (GCM10008106_25930, A0A8J3D0V4)
  riboflavin + ATP = FMN + ADP + H(+) [RHEA:14357]
  FMN + ATP + H(+) = FAD + diphosphate [RHEA:17237]
